Organism: Spirodela polyrhiza
Source: MapMan bin assignment (PLAZA 5.0)

Genes assigned to this bin (1):
- Spipo19G0021400

MapMan bin: Cell cycle organisation > cell cycle control > cyclin-dependent regulation > cyclin activities > cyclin (CYCH)
Identifier: 13.1.1.1.5
Parent bin: Cell cycle organisation > cell cycle control > cyclin-dependent regulation > cyclin activities
